L-serine biosynthesis in Halovulum dunhuangense

Class: Amino-acid biosynthesis. Proteins placed by automatic annotation (unreviewed entries).

Sub-pathway: L-serine from 3-phospho-D-glycerate
Step 1 of 3: phosphoglycerate dehydrogenase (EC 1.1.1.95); 2-oxoglutarate reductase (EC 1.1.1.399). Genes: HMH01_07315 (A0A849L1S3)
  (2R)-3-phosphoglycerate + NAD(+) = 3-phosphooxypyruvate + NADH + H(+) [RHEA:12641]
  (R)-2-hydroxyglutarate + NAD(+) = 2-oxoglutarate + NADH + H(+) [RHEA:49612]
Step 2 of 3: phosphoserine transaminase (EC 2.6.1.52). Genes: HMH01_07310 (A0A849L1V6)
  O-phospho-L-serine + 2-oxoglutarate = 3-phosphooxypyruvate + L-glutamate [RHEA:14329]
  4-(phosphooxy)-L-threonine + 2-oxoglutarate = (R)-3-hydroxy-2-oxo-4-phosphooxybutanoate + L-glutamate [RHEA:16573]
Step 3 of 3: phosphoserine phosphatase (EC 3.1.3.3). Genes: serB (HMH01_08445, A0A849L2A4)
  O-phospho-D-serine + H2O = D-serine + phosphate [RHEA:24873]
  O-phospho-L-serine + H2O = L-serine + phosphate [RHEA:21208]
